Cytokine-cytokine receptor interaction - Callithrix jacchus (white-tufted-ear marmoset)
KEGG pathway cjc04060
Organism: Callithrix jacchus (white-tufted-ear marmoset) (Eukaryotes > Animals > Mammals > Primates)
Projected from a reference pathway through KEGG orthologs, so not all of it need apply to this organism.
Class: Environmental Information Processing > Signaling molecules and interaction

Cytokines are soluble extracellular proteins or glycoproteins that are crucial intercellular regulators and mobilizers of cells engaged in innate as well as adaptive inflammatory host defenses, cell growth, differentiation, cell death, angiogenesis, and development and repair processes aimed at the restoration of homeostasis. Cytokines are released by various cells in the body, usually in response to an activating stimulus, and they induce responses through binding to specific receptors on the cell surface of target cells. Cytokines can be grouped by structure into different families and their receptors can likewise be grouped.

[Interactions and regulation (reference wiring, genes placed by orthology)]
  IL6 activates the complex of IL6ST + IL6R.
  LOC100387372 group (LOC100387372, LOC100390201, LOC100406098, LOC100406466, LOC100414516, LOC103793369, LOC128928158, LOC128932203) activates the complex of IFNAR2 + IFNAR1.
  TNF activates TNFRSF1A and TNFRSF1B.
  CCL1 activates CCR8 and ACKR4.
  CCL25 activates CCR9 and ACKR4.
  CCL19 activates ACKR4 and CCR7.
  CCL21 activates ACKR4 and CCR7.
  CCL3L3 activates CCR5.
  LOC100385441 activates CCR5.
  CXCL2/CXCL1/100400489 [CXCL1_2_3] activates CXCR1 and CXCR2.
  CXCL5/CXCL6 activates CXCR1 and CXCR2.
  CXCL8 activates CXCR1 and CXCR2.
  IL2 activates the complex of IL2RG + IL2RB + IL2RA and the complex of IL2RG + IL2RB.
  IL4 activates the complex of IL4R + IL2RG.
  IL7 activates the complex of IL7R + IL2RG.
  IL11 activates the complex of IL11RA + IL6ST.
  IL12A/IL12B activates the complex of IL12RB2 + IL12RB1.
  IL23A activates the complex of IL12RB1 + IL23R.
  IFNB1 activates the complex of IFNAR2 + IFNAR1.
  IFNW1 activates the complex of IFNAR2 + IFNAR1.
  IFNK activates the complex of IFNAR2 + IFNAR1.
  IFNE activates the complex of IFNAR2 + IFNAR1.
  IFNG activates the complex of IFNGR2 + IFNGR1.
  LTA activates TNFRSF1A, TNFRSF1B, LTBR and TNFRSF14.
  LTB activates LTBR.
  TNFSF14 activates LTBR and TNFRSF14.
  FASLG activates FAS.
  TGFB1 is linked to the complex of TGFBR1 + TGFBR2 (relation type not given).
  TGFB2 is linked to the complex of TGFBR1 + TGFBR2 (relation type not given).
  TGFB3 is linked to the complex of TGFBR1 + TGFBR2 and the complex of ACVRL1 + TGFBR2 (relation type not given).
  GDF15 is linked to TGFBR2 (relation type not given).
  BMP2 activates the complex of BMPR1A + ACVR2A, the complex of BMPR1A + ACVR2B, the complex of BMPR1A + BMPR2, the complex of ACVR2A + BMPR1B, the complex of BMPR1B + ACVR2B and the complex of BMPR2 + BMPR1B.
  BMP4 activates the complex of BMPR1A + ACVR2A, the complex of BMPR1A + ACVR2B, the complex of BMPR1A + BMPR2, the complex of ACVR2A + BMPR1B, the complex of BMPR1B + ACVR2B and the complex of BMPR2 + BMPR1B.
  GDF5 activates the complex of BMPR1A + ACVR2A, the complex of BMPR1A + ACVR2B, the complex of BMPR1A + BMPR2, the complex of ACVR2A + BMPR1B, the complex of BMPR1B + ACVR2B and the complex of BMPR2 + BMPR1B.
  GDF6 activates the complex of BMPR1A + ACVR2A, the complex of BMPR1A + ACVR2B, the complex of BMPR1A + BMPR2, the complex of ACVR2A + BMPR1B, the complex of BMPR1B + ACVR2B and the complex of BMPR2 + BMPR1B.
  CCL17 activates CCR4.
  CCL22 activates CCR4.
  CCL5 activates CCR4, CCR5, CCR3 and CCR1.
  PPBP activates CXCR2.
  PF4/100402310 [PF4] activates CXCR3.
  CXCL9 activates CXCR3.
  CXCL10 activates CXCR3.
  CXCL11 activates CXCR3.
  IL9 activates the complex of IL9R + IL2RG.
  IL15 activates the complex of IL15RA + IL2RG + IL2RB.
  IL21 activates the complex of IL21R + IL2RG.
  IL27/EBI3 activates the complex of IL27RA + IL6ST.
  IL31 activates the complex of IL31RA + OSMR.
  IL1A activates the complex of IL1RAP + IL1R1 and IL1R2.
  IL1B activates the complex of IL1RAP + IL1R1 and IL1R2.
  IL1RN activates IL1R2.
  IL1RN inhibits the complex of IL1RAP + IL1R1.
  IL36RN activates the complex of IL1RAP + IL36R.
  TNFSF15 activates TNFRSF25.
  TNFSF10 activates TNFRSF10A/TNFRSF10B/100397065 [TNFRSF10A_B] and LOC100396335/LOC100894234.
  GDF2 is linked to the complex of ACVRL1 + ACVR2A and the complex of ACVRL1 + BMPR2 (relation type not given).
  BMP10 is linked to the complex of ACVRL1 + ACVR2A and the complex of ACVRL1 + BMPR2 (relation type not given).
  INHA is linked to ACVR2A and ACVR2B (relation type not given).
  BMP3 is linked to ACVR2B (relation type not given).
  GDF7 activates the complex of BMPR1A + ACVR2A, the complex of BMPR1A + ACVR2B, the complex of BMPR1A + BMPR2, the complex of ACVR2A + BMPR1B, the complex of BMPR1B + ACVR2B and the complex of BMPR2 + BMPR1B.
  BMP15 activates the complex of BMPR2 + BMPR1B.
  CCL3L3 activates CCR1.
  CCL8 activates CCR5, ACKR4, CCR2 and CCR1.
  CCL14 activates CCR1.
  CXCL13 activates CXCR3 and CXCR5.
  CXCL12 activates CXCR4 and ACKR3.
  CXCL16 activates CXCR6.
  TSLP activates IL7R.
  CLCF1 activates the complex of CNTFR + LIFR + IL6ST.
  CNTF activates the complex of CNTFR + LIFR + IL6ST.
  CTF1/100393705 [CTF2] activates the complex of LIFR + IL6ST.
  LIF activates the complex of LIFR + IL6ST.
  IL36A activates the complex of IL1RAP + IL36R.
  IL36B activates the complex of IL1RAP + IL36R.
  IL36G activates the complex of IL1RAP + IL36R.
  IL38 activates the complex of IL1RAP + IL36R.
  IL37 activates the complex of IL18RAP + IL18R1.
  IL18 activates the complex of IL18RAP + IL18R1.
  EDA activates EDAR.
  EDA activates EDA2R.
  NGF activates NGFR.
  GDF10 is linked to the complex of ACVR1B + ACVR2A (relation type not given).
  GDF11 is linked to the complex of TGFBR1 + ACVR2A, the complex of TGFBR1 + ACVR2B, the complex of ACVR1B + ACVR2A and the complex of ACVR1B + ACVR2B (relation type not given).
  CCL16 activates CCR1.
  CCL15 activates CCR1.
  CCL15 activates CCR3.
  CCL13 activates CCR1, CCR3, ACKR4 and CCR2.
  IL5 activates the complex of IL5RA + CSF2RB.
  CSF2 activates the complex of CSF2RB + CSF2RA/118150650 [CSF2RA].
  IL4 activates IL4R, the complex of IL13RA1 + IL4R and the complex of IL4R + IL13RA2.
  OSM activates the complex of LIFR + IL6ST.
  OSM activates the complex of OSMR + IL6ST.
  IL17A activates the complex of IL17RA + IL17RC.
  IL33 activates the complex of IL33R + IL1RAP.
  TNFSF11 activates TNFRSF11B and TNFRSF11A.
  TNFSF12 activates TNFRSF12A.
  CD70 activates CD27.
  TNFSF8 activates TNFRSF8/100409188 [TNFRSF8].
  INHBA is linked to the complex of ACVR1B + ACVR2A and the complex of ACVR1B + ACVR2B (relation type not given).
  INHBB is linked to the complex of ACVR1B + ACVR2A, the complex of ACVR1B + ACVR2B, the complex of ACVR1C + ACVR2A and the complex of ACVR1C + ACVR2B (relation type not given).
  GDF1 is linked to the complex of ACVR1B + ACVR2A, the complex of ACVR1B + ACVR2B, the complex of ACVR1C + ACVR2A and the complex of ACVR1C + ACVR2B (relation type not given).
  GDF3 is linked to the complex of ACVR1B + ACVR2A, the complex of ACVR1B + ACVR2B, the complex of ACVR1C + ACVR2A and the complex of ACVR1C + ACVR2B (relation type not given).
  NODAL is linked to the complex of ACVR1B + ACVR2A, the complex of ACVR1B + ACVR2B, the complex of ACVR1C + ACVR2A and the complex of ACVR1C + ACVR2B (relation type not given).
  MSTN activates the complex of TGFBR1 + ACVR2B and the complex of ACVR1B + ACVR2B.
  BMP5 activates the complex of ACVR2A + ACVR1, the complex of ACVR1 + ACVR2B, the complex of BMPR2 + ACVR1, the complex of BMPR1A + ACVR2A, the complex of BMPR1A + ACVR2B, the complex of BMPR1A + BMPR2, the complex of BMPR1B + ACVR2A, the complex of BMPR1B + ACVR2B and the complex of BMPR2 + BMPR1B.
  BMP6 activates the complex of ACVR2A + ACVR1, the complex of ACVR1 + ACVR2B, the complex of BMPR2 + ACVR1, the complex of BMPR1A + ACVR2A, the complex of BMPR1A + ACVR2B, the complex of BMPR1A + BMPR2, the complex of BMPR1B + ACVR2A, the complex of BMPR1B + ACVR2B and the complex of BMPR2 + BMPR1B.
  BMP7 activates the complex of ACVR2A + ACVR1, the complex of ACVR1 + ACVR2B, the complex of BMPR2 + ACVR1, the complex of BMPR1A + ACVR2A, the complex of BMPR1A + ACVR2B, the complex of BMPR1A + BMPR2, the complex of BMPR1B + ACVR2A, the complex of BMPR1B + ACVR2B and the complex of BMPR2 + BMPR1B.
  BMP8A activates the complex of ACVR2A + ACVR1, the complex of ACVR1 + ACVR2B, the complex of BMPR2 + ACVR1, the complex of BMPR1A + ACVR2A, the complex of BMPR1A + ACVR2B, the complex of BMPR1A + BMPR2, the complex of BMPR1B + ACVR2A, the complex of BMPR1B + ACVR2B and the complex of BMPR2 + BMPR1B.
  CCL7 activates CCR1, CCR3 and CCR2.
  CCL2 activates CCR2.
  CCL11 activates CCR3.
  CCL24 activates CCR3.
  XCL1 activates XCR1.
  IL13 activates the complex of IL13RA1 + IL4R, the complex of IL4R + IL13RA2, IL13RA1 and IL13RA2.
  IL10 activates the complex of IL10RB + IL10RA.
  IL19 activates the complex of IL20RA + IL20RB.
  IL17F activates the complex of IL17RA + IL17RC.
  IL17B activates IL17RB.
  IL17C activates IL17RE.
  CD40LG activates CD40.
  TNFSF9 activates TNFRSF9.
  TNFSF4 activates TNFRSF4.
  TNFSF18 activates TNFRSF18.
  GDF9 is linked to the complex of ACVR1B + BMPR2 (relation type not given).
  CCL27/100397075 [CCL27] activates CCR2, CCR3 and CCR10.
  CCL28 activates CCR3 and CCR10.
  CCL20 activates CCR6.
  CX3CL1 activates CX3CR1.
  EPO activates EPOR.
  GH1/GH1P5/GH1P6 activates GHR.
  PRL activates PRLR.
  THPO activates MPL.
  IL20 activates the complex of IL20RA + IL20RB and the complex of IL22RA1 + IL20RB.
  IL24 activates the complex of IL20RA + IL20RB and the complex of IL22RA1 + IL20RB.
  IL22 activates the complex of IL10RB + IL22RA1.
  IL26 activates the complex of IL20RA + IL10RB.
  IL25 activates the complex of IL17RB + IL17RA.
  IL16 activates CD4.
  TNFSF13 activates TNFRSF17 and TNFRSF13B/100391326 [TNFRSF13B].
  TNFSF13B activates TNFRSF17, TNFRSF13B/100391326 [TNFRSF13B] and TNFRSF13C.
  AMH is linked to the complex of ACVR1 + AMHR2 and the complex of BMPR1A + AMHR2 (relation type not given).
  CSF3 activates CSF3R.
  LEP activates LEPR.
  IFNL3/LOC118150216 activates the complex of IL10RB + IFNLR1.
  IFNL1 activates the complex of IL10RB + IFNLR1.
  IL34 activates CSF1R.
  CSF1 activates CSF1R.

[Genes]
  IL36A (100384911): LOW QUALITY PROTEIN: interleukin-36 alpha [K05484]
  CD4 (100385000): T-cell surface glycoprotein CD4 precursor [K06454]
  IL13RA1 (100385087): interleukin-13 receptor subunit alpha-1 [K05076]
  IL17A (100385200): interleukin-17A [K05489]
  IL38 (100385278): interleukin-1 family member 10 [K05488]
  IL17B (100385288): interleukin-17B isoform X2 [K05490]
  BMP3 (100385304): bone morphogenetic protein 3 [K05496]
  LOC100385441 (100385441): C-C motif chemokine 4-like isoform X1 [K12964]
  TNFRSF8 (100385465): tumor necrosis factor receptor superfamily member 8 isoform X1 [K05145]
  IL1RN (100385636): interleukin-1 receptor antagonist protein isoform X1 [K05481]
  IL6R (100385661): interleukin-6 receptor subunit alpha precursor [K05055]
  CCR8 (100385775): C-C chemokine receptor type 8 [K04183]
  CD40 (100385800): tumor necrosis factor receptor superfamily member 5 precursor [K03160]
  CXCR1 (100385951): C-X-C chemokine receptor type 1 [K04175]
  CSF1 (100386071): macrophage colony-stimulating factor 1 [K05453]
  IL21 (100386141): interleukin-21 [K05434]
  IL10 (100386149): interleukin-10 [K05443]
  TNFSF9 (100386159): tumor necrosis factor ligand superfamily member 9 [K05472]
  TNFRSF21 (100386273): tumor necrosis factor receptor superfamily member 21 isoform X1 [K05157]
  IL19 (100386502): interleukin-19 [K05444]
  TNFSF14 (100386513): tumor necrosis factor ligand superfamily member 14 [K05477]
  IFNGR1 (100386516): interferon gamma receptor 1 isoform X1 [K05132]
  CCL1 (100386529): C-C motif chemokine 1 [K05514]
  IL2 (100386848): interleukin-2 [K05429]
  IL20 (100386858): interleukin-20 [K22667]
  CCL8 (100386887): LOW QUALITY PROTEIN: C-C motif chemokine 8 [K16596]
  EDAR (100387176): tumor necrosis factor receptor superfamily member EDAR isoform X1 [K05162]
  LOC100387372 (100387372): interferon alpha-5-like [K05414]
  CCL20 (100387373): C-C motif chemokine 20 isoform X1 [K14625]
  LIF (100387550): leukemia inhibitory factor [K05419]
  IL17C (100387593): interleukin-17C [K05491]
  CCL2 (100387612): C-C motif chemokine 2 [K14624]
  IL7 (100387798): interleukin-7 [K05431]
  IL13RA2 (100387833): interleukin-13 receptor subunit alpha-2 isoform X1 [K05077]
  IL33 (100387894): interleukin-33 isoform X1 [K12967]
  OSM (100387903): oncostatin-M [K05418]
  IL2RG (100388189): cytokine receptor common subunit gamma precursor [K05070]
  OSMR (100388286): oncostatin-M-specific receptor subunit beta isoform X2 [K05057]
  IFNB1 (100388391): interferon beta [K05415]
  IFNW1 (100388753): interferon omega-1 [K05440]
  TNFRSF13C (100388927): tumor necrosis factor receptor superfamily member 13C isoform X2 [K05151]
  IFNG (100388952): interferon gamma precursor [K04687]
  ACVR2B (100389244): LOW QUALITY PROTEIN: activin receptor type-2B [K13596; EC 2.7.11.30]
  GDF7 (100389360): growth/differentiation factor 7 [K20013]
  TGFBR1 (100389596): TGF-beta receptor type-1 isoform X2 [K04674; EC 2.7.11.30]
  EPOR (100389634): erythropoietin receptor isoform X1 [K05079]
  IL26 (100389685): interleukin-26 [K05446]
  IFNGR2 (100389763): interferon gamma receptor 2 [K05133]
  CCL5 (100389780): C-C motif chemokine 5 [K12499]
  CXCL2 (100389870): C-X-C motif chemokine 2 [K05505]
  CD40LG (100390012): CD40 ligand [K03161]
  LOC100390201 (100390201): interferon alpha-5-like [K05414]
  PF4 (100390229): platelet factor 4 [K05407]
  IL11 (100390490): interleukin-11 [K05417]
  CCR10 (100390493): C-C chemokine receptor type 10 [K04185]
  TGFB2 (100390586): transforming growth factor beta-2 proprotein isoform X2 [K13376]
  CXCL8 (100390587): interleukin-8 [K10030]
  IL25 (100390773): interleukin-25 [K05493]
  TNFRSF25 (100390883): tumor necrosis factor receptor superfamily member 25 isoform X1 [K05160]
  IL22 (100391124): interleukin-22 [K05445]
  ACVRL1 (100391250): serine/threonine-protein kinase receptor R3 isoform X2 [K13594; EC 2.7.11.30]
  100391326: tumor necrosis factor receptor superfamily member 13B-like [K05150]
  CX3CR1 (100391413): CX3C chemokine receptor 1 isoform X2 [K04192]
  ACVR1B (100391614): activin receptor type-1B isoform X2 [K13567; EC 2.7.11.30]
  NGF (100391837): beta-nerve growth factor isoform X2 [K02582]
  BMP15 (100392175): bone morphogenetic protein 15 [K05498]
  CXCR3 (100392178): LOW QUALITY PROTEIN: C-X-C chemokine receptor type 3 [K04188]
  NGFR (100392306): tumor necrosis factor receptor superfamily member 16 isoform X2 [K02583]
  TGFB3 (100392463): transforming growth factor beta-3 proprotein isoform X1 [K13377]
  GH1 (100392546): somatotropin precursor [K05438]
  IL1RAP (100392625): interleukin-1 receptor accessory protein isoform X1 [K04723]
  IL20RA (100392660): interleukin-20 receptor subunit alpha isoform X2 [K05136]
  IFNE (100392730): LOW QUALITY PROTEIN: interferon epsilon [K05442]
  IL23R (100393072): interleukin-23 receptor [K05065]
  CTF1 (100393348): cardiotrophin-1 isoform X1 [K05422]
  GDF5 (100393400): growth/differentiation factor 5 [K04664]
  CSF3R (100393434): granulocyte colony-stimulating factor receptor isoform X1 [K05061]
  IL6 (100393440): interleukin-6 precursor [K05405]
  CSF2RB (100393477): cytokine receptor common subunit beta isoform X1 [K04738]
  TNFRSF19 (100393522): tumor necrosis factor receptor superfamily member 19 isoform X1 [K05155]
  IL1R2 (100393582): LOW QUALITY PROTEIN: interleukin-1 receptor type 2 [K04387]
  100393705: cardiotrophin-2 [K24382]
  TNFRSF11A (100393710): tumor necrosis factor receptor superfamily member 11A isoform X1 [K05147]
  IL12RB2 (100393796): interleukin-12 receptor subunit beta-2 [K05064]
  IL1R1 (100393945): interleukin-1 receptor type 1 isoform X1 [K04386]
  TNFRSF1B (100394148): tumor necrosis factor receptor superfamily member 1B isoform X1 [K05141]
  IL22RA1 (100394149): interleukin-22 receptor subunit alpha-1 isoform X1 [K05138]
  CXCR5 (100394169): C-X-C chemokine receptor type 5 [K04190]
  IL33R (100394304): interleukin-1 receptor-like 1 isoform X2 [K05171]
  EPO (100394313): erythropoietin [K05437]
  IL24 (100394339): interleukin-24 [K22668]
  GDF10 (100394427): growth/differentiation factor 10 [K22674]
  CNTFR (100394434): ciliary neurotrophic factor receptor subunit alpha isoform X1 [K05059]
  IFNLR1 (100394504): interferon lambda receptor 1 isoform X1 [K05140]
  IL27RA (100394581): interleukin-27 receptor subunit alpha isoform X2 [K19598]
  IL18R1 (100394659): interleukin-18 receptor 1 isoform X1 [K05173]
  GDF2 (100394784): growth/differentiation factor 2 [K05503]
  GDF3 (100394876): growth/differentiation factor 3 [K22672]
  IL2RB (100394910): interleukin-2 receptor subunit beta [K05069]
  IL20RB (100394922): interleukin-20 receptor subunit beta isoform X1 [K05137]
  TNFSF4 (100394933): tumor necrosis factor ligand superfamily member 4 [K05469]
  IL18RAP (100395019): LOW QUALITY PROTEIN: interleukin-18 receptor accessory protein [K05174]
  RELL1 (100395185): RELT-like protein 1 [K26541]
  IL12B (100395403): interleukin-12 subunit beta [K05425]
  IFNL3 (100395444): interferon lambda-3 [K22669]
  IFNL1 (100395801): LOW QUALITY PROTEIN: interferon lambda-1 [K05447]
  CXCL14 (100395897): C-X-C motif chemokine 14 [K10033]
  TNFRSF10A (100395977): tumor necrosis factor receptor superfamily member 10A isoform X1 [K04722]
  TNFSF10 (100396000): tumor necrosis factor ligand superfamily member 10 isoform X1 [K04721]
  CCR9 (100396243): C-C chemokine receptor type 9 [K04184]
  IL9 (100396248): interleukin-9 [K05432]
  LOC100396335 (100396335): tumor necrosis factor receptor superfamily member 10D [K22702]
  BMP6 (100396509): bone morphogenetic protein 6 [K16620]
  IL10RA (100396693): interleukin-10 receptor subunit alpha [K05134]
  IL6ST (100396729): interleukin-6 receptor subunit beta precursor [K05060]
  IL18 (100396804): interleukin-18 [K05482]
  CXCR6 (100396963): C-X-C chemokine receptor type 6 [K04191]
  100397065: LOW QUALITY PROTEIN: uncharacterized protein LOC100397065 [K04722]
  100397075: uncharacterized protein LOC100397075 isoform X3 [K16598]
  IL31RA (100397095): interleukin-31 receptor subunit alpha [K22630]
  CCR4 (100397096): C-C chemokine receptor type 4 [K04179]
  LTA (100397110): lymphotoxin-alpha [K05468]
  TNFRSF17 (100397314): tumor necrosis factor receptor superfamily member 17 isoform X3 [K05153]
  XCR1 (100397333): chemokine XC receptor 1 [K04193]
  CCL22 (100397364): C-C motif chemokine 22 [K21095]
  TNFRSF1A (100397418): tumor necrosis factor receptor superfamily member 1A isoform X1 [K03158]
  TNFRSF10B (100397442): tumor necrosis factor receptor superfamily member 10B isoform X2 [K04722]
  CCL19 (100397452): C-C motif chemokine 19 [K05512]
  TNF (100397484): tumor necrosis factor [K03156]
  IL7R (100397720): interleukin-7 receptor subunit alpha isoform X1 [K05072]
  BMPR1B (100397724): bone morphogenetic protein receptor type-1B isoform X1 [K13578; EC 2.7.11.30]
  CCL17 (100397730): C-C motif chemokine 17 [K21083]
  IL17F (100397735): interleukin-17F [K05494]
  ACVR2A (100397767): activin receptor type-2A isoform X2 [K04670; EC 2.7.11.30]
  FAS (100397803): tumor necrosis factor receptor superfamily member 6 precursor [K04390]
  CCL21 (100397816): C-C motif chemokine 21 [K16062]
  LTB (100397848): lymphotoxin-beta isoform X2 [K03157]
  IL34 (100397966): interleukin-34 isoform X2 [K22633]
  CCR1 (100398059): C-C chemokine receptor type 1 [K04176]
  BMP4 (100398270): bone morphogenetic protein 4 isoform X1 [K04662]
  CCR3 (100398418): C-C chemokine receptor type 3 [K04178]
  BMP8A (100398735): bone morphogenetic protein 8A isoform X5 [K16622]
  CCR2 (100398782): C-C chemokine receptor type 2 [K04177]
  MSTN (100398953): growth/differentiation factor 8 [K05497]
  GHR (100399027): growth hormone receptor isoform X2 [K05080]
  IL17RA (100399142): interleukin-17 receptor A isoform X1 [K05164]
  CCR5 (100399144): C-C chemokine receptor type 5 [K04180]
  IL17RB (100399145): interleukin-17 receptor B isoform X1 [K05165]
  IL12RB1 (100399291): interleukin-12 receptor subunit beta-1 isoform X1 [K05063]
  CD70 (100399409): CD70 antigen [K05470]
  TNFSF13B (100399491): tumor necrosis factor ligand superfamily member 13B [K05476]
  TNFRSF11B (100399751): tumor necrosis factor receptor superfamily member 11B [K05148]
  CCL28 (100400116): C-C motif chemokine 28 isoform X1 [K05513]
  INHBA (100400417): LOW QUALITY PROTEIN: inhibin beta A chain [K04667]
  100400489: C-X-C motif chemokine 2 [K05505]
  EDA2R (100400510): LOW QUALITY PROTEIN: tumor necrosis factor receptor superfamily member 27 [K05163]
  INHBC (100400784): inhibin beta C chain [K22688]
  CXCL5 (100400844): C-X-C motif chemokine 5 [K05506]
  INHBE (100401148): inhibin beta E chain isoform X2 [K22689]
  IL21R (100401171): interleukin-21 receptor isoform X2 [K05075]
  PPBP (100401208): platelet basic protein [K10029]
  TNFSF11 (100401379): tumor necrosis factor ligand superfamily member 11 [K05473]
  CCL27 (100401434): C-C motif chemokine 27 [K16598]
  IL17RE (100401445): interleukin-17 receptor E [K05168]
  GDF15 (100401481): growth/differentiation factor 15 [K05504]
  LTBR (100401524): tumor necrosis factor receptor superfamily member 3 isoform X1 [K03159]
  IL32 (100401548): interleukin-32 [K22632]
  PRLR (100401704): prolactin receptor precursor [K05081]
  TSLP (100401829): thymic stromal lymphopoietin [K05436]
  CD27 (100401897): CD27 antigen [K05144]
  CXCL1 (100401955): growth-regulated alpha protein [K05505]
  TGFB1 (100401979): transforming growth factor beta-1 proprotein isoform X2 [K13375]
  XCL1 (100402205): lymphotactin [K05507]
  100402310: platelet factor 4-like [K05407]
  IL31 (100402502): interleukin-31 [K22631]
  IL36R (100402522): interleukin-1 receptor-like 2 isoform X1 [K05172]
  BMPR1A (100402757): bone morphogenetic protein receptor type-1A isoform X1 [K04673; EC 2.7.11.30]
  BMP7 (100402827): bone morphogenetic protein 7 isoform X1 [K16621]
  CXCL12 (100402880): stromal cell-derived factor 1 isoform X1 [K10031]
  BMPR2 (100402963): bone morphogenetic protein receptor type-2 [K04671; EC 2.7.11.30]
  CXCL6 (100403029): C-X-C motif chemokine 6 [K05506]
  TNFRSF14 (100403077): tumor necrosis factor receptor superfamily member 14 [K05152]
  GDF11 (100403220): growth/differentiation factor 11 [K22679]
  RELT (100403465): tumor necrosis factor receptor superfamily member 19L isoform X2 [K05156]
  IL27 (100403729): LOW QUALITY PROTEIN: interleukin-27 subunit alpha [K22629]
  TNFSF18 (100404122): tumor necrosis factor ligand superfamily member 18 isoform X2 [K05479]
  IL37 (100404127): LOW QUALITY PROTEIN: interleukin-37 [K05485]
  INHA (100404286): LOW QUALITY PROTEIN: inhibin alpha chain [K05500]
  TGFBR2 (100404359): TGF-beta receptor type-2 isoform X1 [K04388; EC 2.7.11.30]
  CLCF1 (100404682): cardiotrophin-like cytokine factor 1 isoform X2 [K05421]
  FASLG (100404850): tumor necrosis factor ligand superfamily member 6 [K04389]
  IFNK (100404940): LOW QUALITY PROTEIN: interferon kappa [K05441]
  CCL24 (100405427): C-C motif chemokine 24 [K21097]
  GDF9 (100405436): growth/differentiation factor 9 [K22673]
  IL3RA (100405472): interleukin-3 receptor subunit alpha isoform X1 [K04737]
  IL16 (100405604): pro-interleukin-16 isoform X1 [K22628]
  ACKR3 (100405867): atypical chemokine receptor 3 [K04304]
  CSF1R (100406047): macrophage colony-stimulating factor 1 receptor isoform X1 [K05090; EC 2.7.10.1]
  LOC100406098 (100406098): interferon alpha-5-like [K05414]
  EDA (100406335): ectodysplasin-A isoform X1 [K05480]
  IL1A (100406401): interleukin-1 alpha [K04383]
  AMH (100406441): muellerian-inhibiting factor isoform X1 [K04665]
  LOC100406466 (100406466): interferon alpha-14 [K05414]
  IL4 (100406536): interleukin-4 precursor [K05430]
  ACKR4 (100406540): atypical chemokine receptor 4 [K04186]
  ACVR1 (100406595): activin receptor type-1 [K04675; EC 2.7.11.30]
  NODAL (100406643): nodal homolog isoform X1 [K04666]
  IL12A (100406669): interleukin-12 subunit alpha [K05406]
  IL1B (100406769): interleukin-1 beta isoform X1 [K04519]
  IL13 (100406899): interleukin-13 precursor [K05435]
  CXCR4 (100406954): C-X-C chemokine receptor type 4 [K04189]
  ACVR1C (100407436): activin receptor type-1C isoform X2 [K13568; EC 2.7.11.30]
  LEP (100407456): leptin isoform X1 [K05424]
  BMP5 (100407531): bone morphogenetic protein 5 isoform X1 [K04663]
  IL5 (100407630): interleukin-5 precursor [K05428]
  TNFRSF18 (100407686): tumor necrosis factor receptor superfamily member 18 precursor [K05154]
  IL9R (100408034): interleukin-9 receptor [K05073]
  TNFRSF4 (100408049): tumor necrosis factor receptor superfamily member 4 isoform X2 [K05142]
  CXCL16 (100408151): C-X-C motif chemokine 16 [K10035]
  LEPR (100408177): leptin receptor isoform X1 [K05062]
  AMHR2 (100408187): anti-Muellerian hormone type-2 receptor [K04672; EC 2.7.11.30]
  BMP2 (100408260): bone morphogenetic protein 2 [K21283]
  CSF3 (100408545): LOW QUALITY PROTEIN: granulocyte colony-stimulating factor [K05423]
  CXCL13 (100408604): C-X-C motif chemokine 13 [K10032]
  TNFRSF13B (100408746): LOW QUALITY PROTEIN: tumor necrosis factor receptor superfamily member 13B [K05150]
  IL17RC (100408838): LOW QUALITY PROTEIN: interleukin-17 receptor C [K05166]
  MPL (100409031): thrombopoietin receptor [K05082]
  100409188: LOW QUALITY PROTEIN: tumor necrosis factor receptor superfamily member 8-like [K05145]
  IL15 (100409575): interleukin-15 isoform X1 [K05433]
  IL10RB (100409946): interleukin-10 receptor subunit beta [K05135]
  CSF2 (100410164): granulocyte-macrophage colony-stimulating factor [K05427]
  CCL16 (100410198): LOW QUALITY PROTEIN: C-C motif chemokine 16 [K21093]
  IFNAR1 (100410306): interferon alpha/beta receptor 1 isoform X1 [K05130]
  BMP10 (100410751): bone morphogenetic protein 10 [K22670]
  RELL2 (100411248): RELT-like protein 2 [K26541]
  CCL13 (100411407): LOW QUALITY PROTEIN: C-C motif chemokine 13 [K16595]
  CSF3 (100411779): LOW QUALITY PROTEIN: granulocyte colony-stimulating factor [K05423]
  CXCL11 (100411857): C-X-C motif chemokine 11 [K12672]
  IL2RA (100412016): interleukin-2 receptor subunit alpha precursor [K05068]
  GH1P5 (100412128): somatotropin-like precursor [K05438]
  CXCL9 (100412218): C-X-C motif chemokine 9 [K05416]
  TNFSF15 (100412419): tumor necrosis factor ligand superfamily member 15 [K05478]
  GH1P6 (100412471): somatotropin-like precursor [K05438]
  CCL7 (100412473): C-C motif chemokine 7 [K05509]
  TNFRSF9 (100412493): tumor necrosis factor receptor superfamily member 9 [K05146]
  IL4R (100412639): interleukin-4 receptor subunit alpha precursor [K05071]
  CX3CL1 (100412922): fractalkine [K05508]
  IL17D (100412953): interleukin-17D isoform X4 [K05492]
  LIFR (100413035): leukemia inhibitory factor receptor isoform X2 [K05058]
  CCR7 (100413188): C-C chemokine receptor type 7 [K04182]
  INHBB (100413195): inhibin beta B chain [K22687]
  CCL25 (100413292): C-C motif chemokine 25 isoform X1 [K13072]
  PRL (100413643): prolactin isoform X2 [K05439]
  TNFRSF12A (100413719): tumor necrosis factor receptor superfamily member 12A [K05149]
  IL15RA (100413804): LOW QUALITY PROTEIN: interleukin-15 receptor subunit alpha [K05074]
  CSF2RA (100413917): granulocyte-macrophage colony-stimulating factor receptor subunit alpha isoform X1 [K05066]
  IL36RN (100413967): interleukin-36 receptor antagonist protein [K05483]
  IL23A (100414179): interleukin-23 subunit alpha isoform X2 [K05426]
  TNFSF8 (100414216): tumor necrosis factor ligand superfamily member 8 [K05471]
  IL5RA (100414222): interleukin-5 receptor subunit alpha precursor [K05067]
  LOC100414516 (100414516): interferon alpha-1/13-like [K05414]
  IL36G (100415048): interleukin-36 gamma [K05487]
  CCL3L3 (100415219): C-C motif chemokine 3-like 1 [K05408]
  CXCR2 (100415726): C-X-C chemokine receptor type 2 [K05050]
  TNFSF12 (100551509): tumor necrosis factor ligand superfamily member 12 isoform 2 [K05474]
  TNFSF13 (100551510): tumor necrosis factor ligand superfamily member 13 [K05475]
  LOC100894234 (100894234): tumor necrosis factor receptor superfamily member 10D [K22702]
  IL11RA (100894787): interleukin-11 receptor subunit alpha isoform X1 [K05056]
  CXCL10 (100894965): C-X-C motif chemokine 10 [K12671]
  IL36B (100895633): interleukin-36 beta [K05486]
  CCR6 (100895784): C-C chemokine receptor type 6 [K04181]
  CCL11 (100896021): eotaxin [K16597]
  CCL15 (103793165): C-C motif chemokine 15 [K05511]
  LOC103793369 (103793369): interferon alpha-5-like [K05414]
  THPO (103795045): LOW QUALITY PROTEIN: thrombopoietin [K06854]
  CNTF (103796320): ciliary neurotrophic factor [K05420]
  GDF1 (108587669): embryonic growth/differentiation factor 1 [K05495]
  CXCL17 (108589568): C-X-C motif chemokine 17 [K22627]
  CCL14 (118142889): C-C motif chemokine 14 [K21092]
  GDF6 (118148537): growth/differentiation factor 6 [K20012]
  LOC118150216 (118150216): interferon lambda-3-like [K22669]
  EBI3 (118150218): interleukin-27 subunit beta [K24476]
  118150650: granulocyte-macrophage colony-stimulating factor receptor alpha [K05066]
  IL3RA (118150911): interleukin-3 receptor subunit alpha isoform X1 [K04737]
  IFNAR2 (128928024): interferon alpha/beta receptor 2 isoform X2 [K05131]
  LOC128928158 (128928158): interferon alpha-14-like [K05414]
  LOC128932203 (128932203): interferon alpha-5-like [K05414]
